Photobacterium_phosphoreum_S22_bc18_testmultiplegenomes (TheMEMOLab/SalmonMicrobialGenomeAtlas_SMGA): CoA synthesis
Organism: Photobacterium phosphoreum
11 reactions and 8 genes.

1. acyl-carrier protein synthase (ACPS1), EC 2.7.8.7
   apoprotein + CoA → acyl carrier protein + H+ + adenosine 3,5-bismonophosphate(4-)  (cytosol)
   Genes: Photobacterium_phosphoreum_S22_bc18__testmultiplegenomes.RAST.CDS.2105

2. 3-methyl-2-oxobutanoate hydroxymethyltransferase (MOHMT), EC 2.1.2.11
   3-methyl-2-oxobutanoate + H2O + 5,10-Methylenetetrahydrofolate → 2-Dehydropantoate + 5,6,7,8-Tetrahydrofolate  (cytosol)
   Genes: Photobacterium_phosphoreum_S22_bc18__testmultiplegenomes.RAST.CDS.2185

3. 2 dehydropantoate 2 reductase (DPRr)
   2-Dehydropantoate + H+ + NADPH ⇌ NADP+ + (R)-Pantoate  (cytosol)
   Genes: Photobacterium_phosphoreum_S22_bc18__testmultiplegenomes.RAST.CDS.233

4. pantothenate synthase (PANTS), EC 6.3.2.1
   beta-alanine + ATP + (R)-Pantoate → AMP + H+ + (R)-Pantothenate + Diphosphate  (cytosol)
   Genes: Photobacterium_phosphoreum_S22_bc18__testmultiplegenomes.RAST.CDS.2186

5. Pantothenate Kinase (PNTK), EC 2.7.1.33
   ATP + (R)-Pantothenate → D-4-Phosphopantothenate + ADP + H+  (cytosol)
   Genes: Photobacterium_phosphoreum_S22_bc18__testmultiplegenomes.RAST.CDS.2741

6. Phosphopantothenate-Cysteine Ligase (PPNCL3), EC 6.3.2, 6.3.2.5
   D-4-Phosphopantothenate + ATP + L-cysteine → N-((R)-4-Phosphopantothenoyl)-L-cysteine + AMP + H+ + Diphosphate  (cytosol)
   Genes: Photobacterium_phosphoreum_S22_bc18__testmultiplegenomes.RAST.CDS.2443

7. Phosphopantothenoylcysteine Decarboxylase (PPCDC), EC 4.1.1.36
   N-((R)-4-Phosphopantothenoyl)-L-cysteine + H+ → CO2 + Pantetheine 4-phosphate  (cytosol)
   Genes: Photobacterium_phosphoreum_S22_bc18__testmultiplegenomes.RAST.CDS.2443

8. Phosphopantetheine Adenylyltransferase (Ec 2.7.7.3) (PTPAT)
   ATP + H+ + Pantetheine 4-phosphate → Dephospho-CoA + Diphosphate  (cytosol)
   Genes: Photobacterium_phosphoreum_S22_bc18__testmultiplegenomes.RAST.CDS.2435

9. Dephospho Coenzyme A Kinase (DPCOAK), EC 2.7.1.24
   ATP + Dephospho-CoA → ADP + CoA + H+  (cytosol)
   Genes: Photobacterium_phosphoreum_S22_bc18__testmultiplegenomes.RAST.CDS.2210

10. ATP:Pantothenate 4-Phosphotransferase (r0578)
   ATP + pantetheine ⇌ ADP + H+ + Pantetheine 4-phosphate  (cytosol)
   Genes: Photobacterium_phosphoreum_S22_bc18__testmultiplegenomes.RAST.CDS.2741

11. (R)-4-Phosphopantothenate:L-Cysteine Ligase Ec:6.3.2.5 (r0671)
   D-4-Phosphopantothenate + CTP + L-cysteine → N-((R)-4-Phosphopantothenoyl)-L-cysteine + CMP + H+ + Diphosphate  (cytosol)
   Genes: Photobacterium_phosphoreum_S22_bc18__testmultiplegenomes.RAST.CDS.2443